MapMan bin: Protein biosynthesis > cytosolic ribosome > large subunit (LSU) > LSU proteome component > RPL21 component
Species: Chondrus crispus
Database: MapMan bin assignment (Mercator4 X4, Ensembl Plants 39)
Identifier: 17.1.1.1.21
Parent bin: Protein biosynthesis > cytosolic ribosome > large subunit (LSU) > LSU proteome component

Genes assigned to this bin (1):
- CHC_T00007031001 (hypothetical protein)
